Protein neddylation in Oryza glumipatula

Class: Protein modification. Proteins placed by automatic annotation (unreviewed entries).

Other members. Genes: OGLUM01G12350 (A0A0D9Y6L9), OGLUM03G38890 (A0A0D9ZF17)
